Organism: Paeniglutamicibacter Y32M11, genome GCF_019285735.1 (Actinomycetota); 7 of 7 orthologous groups of one pathway present.

- SsuD, Pyrimidine monooxygenase RutA (COG2141; EC 1.14.99.46): KUF55_RS00885 (WP_218817705.1, 268 aa), KUF55_RS01060 (WP_218817729.1, 398 aa), KUF55_RS01095 (WP_218817734.1, 467 aa), KUF55_RS01130 (WP_218817738.1, 472 aa), KUF55_RS01445 (WP_168152110.1, 340 aa), KUF55_RS02445 (WP_132362424.1, 352 aa), KUF55_RS04625 (WP_218818133.1, 338 aa), KUF55_RS09675 (WP_218816498.1, 353 aa), KUF55_RS10860 (WP_218816653.1, 372 aa), KUF55_RS13730 (WP_218816936.1, 468 aa), KUF55_RS13735 (WP_218816937.1, 357 aa), KUF55_RS14565 (WP_168150378.1, 330 aa), KUF55_RS15455 (WP_218817180.1, 466 aa), KUF55_RS15485 (WP_255557097.1, 475 aa), KUF55_RS15825 (WP_132359880.1, 444 aa), KUF55_RS16030 (WP_218817260.1, 347 aa), KUF55_RS16050 (WP_218817262.1, 461 aa), KUF55_RS16540 (WP_218817338.1, 344 aa), KUF55_RS16905 (WP_132360369.1, 444 aa)
- PncA, Ureidoacrylate amidohydrolase (COG1335; EC 3.5.1.110): KUF55_RS00895 (WP_218817707.1, 215 aa), KUF55_RS07380 (WP_132364982.1, 189 aa), KUF55_RS08930 (WP_132363958.1, 203 aa), KUF55_RS09045 (WP_132357534.1, 222 aa), KUF55_RS10155 (WP_132357916.1, 184 aa), KUF55_RS11195 (WP_218816698.1, 211 aa)
- RidA, Enamine deaminase RidA (COG0251; EC 3.5.99.10): KUF55_RS07305 (WP_218818720.1, 140 aa), KUF55_RS13405 (WP_218816905.1, 158 aa), KUF55_RS13705 (WP_218816933.1, 132 aa)
- NfnB, Malonic semialdehyde reductase (COG0778; EC 1.1.1.298): KUF55_RS01560 (WP_218817786.1, 207 aa)
- YdfG, 3-hydroxy acid dehydrogenase (COG4221; 1.1.1.298;EC 1.1.1.381): KUF55_RS07040 (WP_218818418.1, 242 aa), KUF55_RS07820 (WP_218818500.1, 256 aa), KUF55_RS18095 (WP_218818862.1, 241 aa)
- RutF, NADH-flavin reductase (COG1853; EC 1.5.1.42): KUF55_RS07665 (WP_218818483.1, 172 aa), KUF55_RS15650 (WP_218817204.1, 183 aa), KUF55_RS15845 (WP_218817233.1, 382 aa), KUF55_RS16900 (WP_132360367.1, 170 aa), KUF55_RS17745 (WP_218817508.1, 397 aa), KUF55_RS18175 (WP_218817581.1, 169 aa)
- UraA, Xanthine/uracil permease (COG2233): KUF55_RS00230 (WP_132360873.1, 439 aa), KUF55_RS18070 (WP_218817566.1, 534 aa)

Pathway or system: Pyrimidine degradation.
